# Secondary metabolism > phenolics > flavonoid biosynthesis > flavanones

Organism: Oropetium thomaeum
Source: MapMan bin assignment (PLAZA 5.0)

Secondary metabolism > phenolics > flavonoid biosynthesis > flavanones > chalcone isomerase (4):
Ot_Chr2_g22136, Ot_Chr8_gn39231, Ot_Chr5_g03150, Ot_Chr4_gn34889

Identifier: 9.2.2.3
Parent bin: Secondary metabolism > phenolics > flavonoid biosynthesis
Child terms with annotated genes: Secondary metabolism > phenolics > flavonoid biosynthesis > flavanones > chalcone isomerase (4)
